Pathway: Cornified envelope formation - Culex quinquefasciatus (southern house mosquito)
KEGG pathway cqu04382
Organism: Culex quinquefasciatus (southern house mosquito) (Eukaryotes > Animals > Insects > Diptera)
Genes are placed on KEGG's reference pathway by orthology. The organism may not use every step.
Class: Organismal Systems > Development and regeneration

Genes
- CpipJ_CPIJ007474: tight junction protein [K05701]
- CpipJ_CPIJ003239: kakapo [K10382]
- CpipJ_CPIJ003989: laminin subunit alpha [K06240]
- CpipJ_CPIJ005294: collagen IV alpha 1 chain [K06237]
- CpipJ_CPIJ005295: collagen alpha-2(IV) chain [K06237]
- CpipJ_CPIJ008428: conserved hypothetical protein [K28344]
- CpipJ_CPIJ003523: glutamine gamma-glutamyltransferase [K05619; EC 2.3.2.13]
- CpipJ_CPIJ003524: annulin [K05619; EC 2.3.2.13]
- CpipJ_CPIJ000105: elongase [K10247; EC 2.3.1.199]
- CpipJ_CPIJ000106: elongase, puatative [K10249; EC 2.3.1.199]
- CpipJ_CPIJ002114: elongation of very long chain fatty acids protein 4 [K10249; EC 2.3.1.199]
- CpipJ_CPIJ011025: elongation of very long chain fatty acids protein 4 [K10249; EC 2.3.1.199]
- CpipJ_CPIJ013819: elongation of very long chain fatty acids protein 4 [K10249; EC 2.3.1.199]
- CpipJ_CPIJ013820: elongase [K10249; EC 2.3.1.199]
- CpipJ_CPIJ015711: elongase [K10249; EC 2.3.1.199]
- CpipJ_CPIJ015712: elongase [K10249; EC 2.3.1.199]
- CpipJ_CPIJ016352: elongase [K10249; EC 2.3.1.199]
- CpipJ_CPIJ016353: elongase [K10249; EC 2.3.1.199]
- CpipJ_CPIJ007302: long-chain fatty acid transport protein 4 [K08745; EC 6.2.1.-]
- CpipJ_CPIJ017396: AMP dependent ligase [K08745; EC 6.2.1.-]
- CpipJ_CPIJ004780: serine palmitoyltransferase [K00654; EC 2.3.1.50]
- CpipJ_CPIJ006164: serine palmitoyltransferase 1 [K00654; EC 2.3.1.50]
- CpipJ_CPIJ007225: 3-ketodihydrosphingosine reductase [K04708; EC 1.1.1.102]
- CpipJ_CPIJ005214: ceramide glucosyltransferase [K00720; EC 2.4.1.80]
- CpipJ_CPIJ019694: ceramide glucosyltransferase [K00720; EC 2.4.1.80]
- CpipJ_CPIJ005343: glucosylceramidase [K01201; EC 3.2.1.45]
- CpipJ_CPIJ004679: bile acid beta-glucosidase [K17108; EC 3.2.1.45]
- CpipJ_CPIJ013232: phsophatase-2a [K04382; EC 3.1.3.16]
- CpipJ_CPIJ003532: serine/threonine protein phosphatase 2a regulatory subunit a [K03456]
- CpipJ_CPIJ012989: phosphatase pp2a regulatory subunit b [K04354]
- CpipJ_CPIJ002038: conserved hypothetical protein [K11583]
- CpipJ_CPIJ003227: phosphatase 2 [K11583]
- CpipJ_CPIJ001692: conserved hypothetical protein [K11584]
- CpipJ_CPIJ014698: serine/threonine protein phosphatase 2A [K11584]
- CpipJ_CPIJ014701: phosphatase 2a, regulatory subunit [K11584]
- CpipJ_CPIJ019419: serine/threonine protein phosphatase 2A [K11584]
- CpipJ_CPIJ011701: vitellogenin convertase [K01349; EC 3.4.21.75]
- CpipJ_CPIJ000769: trypsin II-P29 [K08664; EC 3.4.21.-]
- CpipJ_CPIJ000771: trypsin-2 [K08664; EC 3.4.21.-]
- CpipJ_CPIJ003209: conserved hypothetical protein [K08664; EC 3.4.21.-]
- CpipJ_CPIJ003719: serine protease [K08664; EC 3.4.21.-]
- CpipJ_CPIJ004093: coagulation factor XI [K08664; EC 3.4.21.-]
- CpipJ_CPIJ006868: proclotting enzyme [K08664; EC 3.4.21.-]
- CpipJ_CPIJ019882: serine protease [K08664; EC 3.4.21.-]
- CpipJ_CPIJ020281: serine protease [K08664; EC 3.4.21.-]
- CpipJ_CPIJ007788: bleomycin hydrolase [K01372; EC 3.4.22.40]
- CpipJ_CPIJ000870: serine protease [K29073; EC 3.4.21.-]
